Folate transport and metabolism - Shewanella dokdonensis
KEGG pathway sdk04981
Organism: Shewanella dokdonensis (Prokaryotes > Bacteria > other Gammaproteobacteria > Shewanella)
Projected from a reference pathway through KEGG orthologs, so not all of it need apply to this organism.
Class: Organismal Systems > Digestive system

Genes:
- KHX94_13895: 5-formyltetrahydrofolate cyclo-ligase [K01934; EC 6.3.3.2]
- KHX94_04760: dihydrofolate reductase [K00287; EC 1.5.1.3]
- KHX94_03755: serine hydroxymethyltransferase [K00600; EC 2.1.2.1]
- thyA (KHX94_15080): thymidylate synthase [K00560; EC 2.1.1.45]
- metH (KHX94_05620): methionine synthase [K00548; EC 2.1.1.13]
